A KEGG organism pathway
Organism: Macrococcus equipercicus (Prokaryotes > Bacteria > Bacilli > Macrococcus)
The steps and any description are KEGG's general ones. This genome's genes are matched to them by orthology.
Only part of this genome's gene assignments is listed here.

Reaction sequence 1
1. L-Aspartate => 4-Phospho-L-aspartate. ATP + L-Aspartate <=> ADP + 4-Phospho-L-aspartate (R00480, EC 2.7.2.4). Catalysed by aspartate kinase: KFV11_05430, KFV11_05800.
2. 4-Phospho-L-aspartate => L-Aspartate 4-semialdehyde. L-Aspartate 4-semialdehyde + Orthophosphate + NADP+ <=> 4-Phospho-L-aspartate + NADPH + H+ (R02291, EC 1.2.1.11). Catalysed by aspartate-semialdehyde dehydrogenase: KFV11_05805.
3. L-Aspartate 4-semialdehyde <=> L-Homoserine. L-Homoserine + NAD+ <=> L-Aspartate 4-semialdehyde + NADH + H+ (R01773, EC 1.1.1.3). Catalysed by homoserine dehydrogenase: KFV11_05435. Alternatively: L-Homoserine + NADP+ <=> L-Aspartate 4-semialdehyde + NADPH + H+ (R01775, EC 1.1.1.3). Catalysed by homoserine dehydrogenase: KFV11_05435.
4. L-Homoserine => O-Phospho-L-homoserine. ATP + L-Homoserine <=> ADP + O-Phospho-L-homoserine (R01771, EC 2.7.1.39). Catalysed by homoserine kinase: KFV11_05445.
5. O-Phospho-L-homoserine => L-Threonine. O-Phospho-L-homoserine + H2O <=> L-Threonine + Orthophosphate (R01466, EC 4.2.3.1). Catalysed by threonine synthase: KFV11_05440.

Reaction sequence 2
1. Glycine + Lipoylprotein <=> [Protein]-S8-aminomethyldihydrolipoyllysine + CO2 (R03425, EC 1.4.4.2). Catalysed by glycine cleavage system P protein (glycine dehydrogenase) subunit 1: gcvPA (KFV11_06530); glycine cleavage system P protein (glycine dehydrogenase) subunit 2: gcvPB (KFV11_06525).
2. [Protein]-S8-aminomethyldihydrolipoyllysine + Tetrahydrofolate <=> Dihydrolipoylprotein + 5,10-Methylenetetrahydrofolate + Ammonia (R04125, EC 2.1.2.10). Catalysed by glycine cleavage system T protein (aminomethyltransferase): gcvT (KFV11_06535).
3. Dihydrolipoylprotein => Lipoylprotein. Dihydrolipoylprotein + NAD+ <=> Lipoylprotein + NADH + H+ (R03815, EC 1.8.1.4). Catalysed by dihydrolipoyl dehydrogenase: lpdA (KFV11_04005), lpdA (KFV11_06410).
4. From the substrate of step 2: Glycine + Tetrahydrofolate => Ammonia + 5,10-Methylenetetrahydrofolate. Glycine + Tetrahydrofolate + NAD+ <=> 5,10-Methylenetetrahydrofolate + Ammonia + CO2 + NADH + H+ (R01221, EC 1.4.1.27). Catalysed by glycine cleavage system P protein (glycine dehydrogenase) subunit 1: gcvPA; glycine cleavage system P protein (glycine dehydrogenase) subunit 2: gcvPB; dihydrolipoyl dehydrogenase: lpdA; glycine cleavage system T protein (aminomethyltransferase): gcvT; glycine cleavage system H protein: gcvH (KFV11_03150).

Further reactions
* Glycine <=> L-Serine. 5,10-Methylenetetrahydrofolate + Glycine + H2O <=> Tetrahydrofolate + L-Serine (R00945, EC 2.1.2.1). Catalysed by glycine hydroxymethyltransferase: KFV11_10035.
* L-Serine => Pyruvate. L-Serine <=> Pyruvate + Ammonia (R00220, EC 4.3.1.17). Catalysed by L-serine dehydratase: sdaAB (KFV11_04530), sdaAA (KFV11_04535).
* L-Cystathionine <=> L-Cysteine. L-Cystathionine + H2O <=> L-Cysteine + Ammonia + 2-Oxobutanoate (R01001, EC 4.4.1.1). Catalysed by cystathionine gamma-lyase / homocysteine desulfhydrase: KFV11_10180.
* L-Threonine <=> Glycine. L-Threonine <=> Glycine + Acetaldehyde (R00751, EC 4.1.2.48). Catalysed by threonine aldolase: KFV11_01670.
* Glycine <=> L-2-Amino-3-oxobutanoic acid. Acetyl-CoA + Glycine <=> CoA + L-2-Amino-3-oxobutanoic acid (R00371, EC 2.3.1.29). Catalysed by glycine C-acetyltransferase: KFV11_10710.
* Glycine <=> L-Allothreonine. L-Allothreonine <=> Glycine + Acetaldehyde (R06171, EC 4.1.2.48). Catalysed by threonine aldolase: KFV11_01670.
* 2-Phospho-D-glycerate <=> 3-Phospho-D-glycerate (R01518, EC 5.4.2.11, 5.4.2.12). Catalysed by 2,3-bisphosphoglycerate-dependent phosphoglycerate mutase: KFV11_00410; 2,3-bisphosphoglycerate-independent phosphoglycerate mutase: gpmI (KFV11_03095).

The pathway described above: Glycine, serine and threonine metabolism - Macrococcus equipercicus
KEGG pathway mequ00260
Class: Metabolism > Amino acid metabolism

Modules complete in this genome
* Threonine biosynthesis, aspartate => homoserine => threonine (M00018)
* Glycine cleavage system (M00621)
